# Lipoic acid metabolism - Calonectris borealis (Cory's shearwater)
KEGG pathway cbor00785
Organism: Calonectris borealis (Cory's shearwater) (Eukaryotes > Animals > Birds > other Neoaves)
Genes are placed on KEGG's reference pathway by orthology. The organism may not use every step.
Only part of this genome's gene assignments is listed here.
Class: Metabolism > Metabolism of cofactors and vitamins

Pyruvate oxidation, pyruvate => acetyl-CoA (module M00307, complete in this genome):
Step 1: Pyruvate + Thiamin diphosphate => 2-(alpha-Hydroxyethyl)thiamine diphosphate. Pyruvate + Thiamin diphosphate <=> 2-(alpha-Hydroxyethyl)thiamine diphosphate + CO2 (R00014, EC 1.2.4.1). Catalysed by pyruvate dehydrogenase E1 component subunit alpha: PDHA1 (142093789); pyruvate dehydrogenase E1 component subunit beta: PDHB (142086132).
Step 2: 2-(alpha-Hydroxyethyl)thiamine diphosphate + Enzyme N6-(lipoyl)lysine <=> [Dihydrolipoyllysine-residue acetyltransferase] S-acetyldihydrolipoyllysine + Thiamin diphosphate (R03270, EC 1.2.4.1). Catalysed by pyruvate dehydrogenase E1 component subunit alpha: PDHA1; pyruvate dehydrogenase E1 component subunit beta: PDHB.
Step 3: [Dihydrolipoyllysine-residue acetyltransferase] S-acetyldihydrolipoyllysine => Acetyl-CoA + Enzyme N6-(dihydrolipoyl)lysine. Acetyl-CoA + Enzyme N6-(dihydrolipoyl)lysine <=> CoA + [Dihydrolipoyllysine-residue acetyltransferase] S-acetyldihydrolipoyllysine (R02569, EC 2.3.1.12). Catalysed by pyruvate dehydrogenase E2 component (dihydrolipoyllysine-residue acetyltransferase): DLAT (142092641).
Alternative to steps 1-3: Pyruvate => Acetyl-CoA. Pyruvate + CoA + NAD+ <=> Acetyl-CoA + CO2 + NADH + H+ (R00209, EC 1.2.1.104). Catalysed by pyruvate dehydrogenase E1 component subunit alpha: PDHA1; pyruvate dehydrogenase E1 component subunit beta: PDHB; dihydrolipoyl dehydrogenase: DLD (142080405); pyruvate dehydrogenase E2 component (dihydrolipoyllysine-residue acetyltransferase): DLAT.
Step 4: Enzyme N6-(dihydrolipoyl)lysine <=> Enzyme N6-(lipoyl)lysine. Enzyme N6-(dihydrolipoyl)lysine + NAD+ <=> Enzyme N6-(lipoyl)lysine + NADH + H+ (R07618, EC 1.8.1.4). Catalysed by dihydrolipoyl dehydrogenase: DLD.

Glycine cleavage system (module M00621, complete in this genome):
Step 1: Glycine + Lipoylprotein <=> [Protein]-S8-aminomethyldihydrolipoyllysine + CO2 (R03425, EC 1.4.4.2). Catalysed by glycine cleavage system P protein (glycine dehydrogenase): GLDC (142075214).
Step 2: [Protein]-S8-aminomethyldihydrolipoyllysine + Tetrahydrofolate <=> Dihydrolipoylprotein + 5,10-Methylenetetrahydrofolate + Ammonia (R04125, EC 2.1.2.10). Catalysed by glycine cleavage system T protein (aminomethyltransferase): AMT (142086340).
Step 3: Dihydrolipoylprotein <=> Lipoylprotein. Dihydrolipoylprotein + NAD+ <=> Lipoylprotein + NADH + H+ (R03815, EC 1.8.1.4). Catalysed by dihydrolipoyl dehydrogenase: DLD.
Step 4: From the substrate of step 2: Glycine + Tetrahydrofolate => Ammonia + 5,10-Methylenetetrahydrofolate. Glycine + Tetrahydrofolate + NAD+ <=> 5,10-Methylenetetrahydrofolate + Ammonia + CO2 + NADH + H+ (R01221, EC 1.4.1.27). Catalysed by glycine cleavage system P protein (glycine dehydrogenase): GLDC; dihydrolipoyl dehydrogenase: DLD; glycine cleavage system T protein (aminomethyltransferase): AMT; glycine cleavage system H protein: GCSH (142087339).

Lipoic acid biosynthesis, animals and bacteria, octanoyl-ACP => dihydrolipoyl-H => dihydrolipoyl-E2 (module M00883, complete in this genome):
Step 1: Octanoyl-[acp] => [Glycine cleavage system H]-N6-octanoyl-L-lysine. Octanoyl-[acp] + Glycine cleavage system H <=> [Glycine cleavage system H]-N6-octanoyl-L-lysine + Acyl-carrier protein (R12428, EC 2.3.1.181). Catalysed by lipoyl(octanoyl) transferase 2: LIPT2 (142077984).
Step 2: [Glycine cleavage system H]-N6-octanoyl-L-lysine => Dihydrolipoylprotein. [Glycine cleavage system H]-N6-octanoyl-L-lysine + [Fe-S] cluster scaffold protein carrying a [4Fe-4S]2+ cluster + 2 S-Adenosyl-L-methionine + 2 Reduced [2Fe-2S] ferredoxin + 8 H+ <=> Dihydrolipoylprotein + [Fe-S] cluster scaffold protein + 2 Hydrogen sulfide + 4 Fe2+ + 2 L-Methionine + 2 5'-Deoxyadenosine + 2 Oxidized [2Fe-2S] ferredoxin (R12424, EC 2.8.1.8). Catalysed by lipoyl synthase: LIAS (142081795).
Step 3: Dihydrolipoylprotein => Enzyme N6-(dihydrolipoyl)lysine. Dihydrolipoylprotein + Lipoyl-carrier protein E2 <=> Glycine cleavage system H + Enzyme N6-(dihydrolipoyl)lysine (R12432, EC 2.3.1.204). Catalysed by lipoyltransferase 1: LIPT1 (142074527).

Lipoic acid biosynthesis, plants and bacteria, octanoyl-ACP => dihydrolipoyl-E2/H (module M00881, partly present):
Step 1: Octanoyl-[acp] => [Lipoyl-carrier protein E2]-N6-octanoyl-L-lysine. Octanoyl-[acp] + Lipoyl-carrier protein E2 <=> [Lipoyl-carrier protein E2]-N6-octanoyl-L-lysine + Acyl-carrier protein (R12427, EC 2.3.1.181). Catalysed by lipoyltransferase 1: LIPT1.
Step 2: [Lipoyl-carrier protein E2]-N6-octanoyl-L-lysine => Enzyme N6-(dihydrolipoyl)lysine. [Lipoyl-carrier protein E2]-N6-octanoyl-L-lysine + [Fe-S] cluster scaffold protein carrying a [4Fe-4S]2+ cluster + 2 S-Adenosyl-L-methionine + 2 Reduced [2Fe-2S] ferredoxin + 8 H+ <=> Enzyme N6-(dihydrolipoyl)lysine + [Fe-S] cluster scaffold protein + 2 Hydrogen sulfide + 4 Fe2+ + 2 L-Methionine + 2 5'-Deoxyadenosine + 2 Oxidized [2Fe-2S] ferredoxin (R12423, EC 2.8.1.8). Catalysed by lipoyl synthase: LIAS.
Step 3: From the substrate of step 1: Octanoyl-[acp] => [Glycine cleavage system H]-N6-octanoyl-L-lysine. Reaction R12428 (LIPT2), as in step 1 of module M00883.
Step 4: [Glycine cleavage system H]-N6-octanoyl-L-lysine => Dihydrolipoylprotein. Reaction R12424 (LIAS), as in step 2 of module M00883.

Further reactions:
Links Enzyme N6-(dihydrolipoyl)lysine + 2-Methylpropanoyl-CoA and [Dihydrolipoyllysine-residue (2-methylpropanoyl)transferase] S-(2-methylpropanoyl)dihydrolipoyllysine. 2-Methylpropanoyl-CoA + Enzyme N6-(dihydrolipoyl)lysine <=> CoA + [Dihydrolipoyllysine-residue (2-methylpropanoyl)transferase] S-(2-methylpropanoyl)dihydrolipoyllysine (R02662, EC 2.3.1.168). Catalysed by 2-oxoisovalerate dehydrogenase E2 component (dihydrolipoyl transacylase): DBT (142084997).
Links Enzyme N6-(dihydrolipoyl)lysine + (S)-2-Methylbutanoyl-CoA and [Dihydrolipoyllysine-residue (2-methylpropanoyl)transferase] S-(2-methylbutanoyl)dihydrolipoyllysine. (S)-2-Methylbutanoyl-CoA + Enzyme N6-(dihydrolipoyl)lysine <=> CoA + [Dihydrolipoyllysine-residue (2-methylpropanoyl)transferase] S-(2-methylbutanoyl)dihydrolipoyllysine (R03174, EC 2.3.1.168). Catalysed by 2-oxoisovalerate dehydrogenase E2 component (dihydrolipoyl transacylase): DBT.
Links Enzyme N6-(dihydrolipoyl)lysine + 3-Methylbutanoyl-CoA and [Dihydrolipoyllysine-residue (2-methylpropanoyl)transferase] S-(3-methylbutanoyl)dihydrolipoyllysine. 3-Methylbutanoyl-CoA + Enzyme N6-(dihydrolipoyl)lysine <=> CoA + [Dihydrolipoyllysine-residue (2-methylpropanoyl)transferase] S-(3-methylbutanoyl)dihydrolipoyllysine (R04097, EC 2.3.1.168). Catalysed by 2-oxoisovalerate dehydrogenase E2 component (dihydrolipoyl transacylase): DBT.
2-Oxoglutarate + Thiamin diphosphate => 3-Carboxy-1-hydroxypropyl-ThPP. 2-Oxoglutarate + Thiamin diphosphate <=> 3-Carboxy-1-hydroxypropyl-ThPP + CO2 (R00621, EC 1.2.4.2). Catalysed by 2-oxoglutarate dehydrogenase E1 component: OGDHL (142084146), OGDH (142093466).
3-Carboxy-1-hydroxypropyl-ThPP + Enzyme N6-(lipoyl)lysine <=> [Dihydrolipoyllysine-residue succinyltransferase] S-succinyldihydrolipoyllysine + Thiamin diphosphate (R03316, EC 1.2.4.2). Catalysed by 2-oxoglutarate dehydrogenase E1 component: OGDHL, OGDH.
Links Thiamin diphosphate + 3-Methyl-2-oxobutanoic acid and 2-Methyl-1-hydroxypropyl-ThPP. 3-Methyl-2-oxobutanoic acid + Thiamin diphosphate <=> 2-Methyl-1-hydroxypropyl-ThPP + CO2 (R07599, EC 1.2.4.4). Catalysed by 2-oxoisovalerate dehydrogenase E1 component subunit alpha: BCKDHA (142074022); 2-oxoisovalerate dehydrogenase E1 component subunit beta: BCKDHB (142080266).
Links 2-Methyl-1-hydroxypropyl-ThPP + Enzyme N6-(lipoyl)lysine and Thiamin diphosphate + [Dihydrolipoyllysine-residue (2-methylpropanoyl)transferase] S-(2-methylpropanoyl)dihydrolipoyllysine. 2-Methyl-1-hydroxypropyl-ThPP + Enzyme N6-(lipoyl)lysine <=> [Dihydrolipoyllysine-residue (2-methylpropanoyl)transferase] S-(2-methylpropanoyl)dihydrolipoyllysine + Thiamin diphosphate (R07600, EC 1.2.4.4). Catalysed by 2-oxoisovalerate dehydrogenase E1 component subunit alpha: BCKDHA; 2-oxoisovalerate dehydrogenase E1 component subunit beta: BCKDHB.
Links Thiamin diphosphate + 4-Methyl-2-oxopentanoate and 3-Methyl-1-hydroxybutyl-ThPP. 4-Methyl-2-oxopentanoate + Thiamin diphosphate <=> 3-Methyl-1-hydroxybutyl-ThPP + CO2 (R07601, EC 1.2.4.4). Catalysed by 2-oxoisovalerate dehydrogenase E1 component subunit alpha: BCKDHA; 2-oxoisovalerate dehydrogenase E1 component subunit beta: BCKDHB.
Links 3-Methyl-1-hydroxybutyl-ThPP + Enzyme N6-(lipoyl)lysine and Thiamin diphosphate + [Dihydrolipoyllysine-residue (2-methylpropanoyl)transferase] S-(3-methylbutanoyl)dihydrolipoyllysine. 3-Methyl-1-hydroxybutyl-ThPP + Enzyme N6-(lipoyl)lysine <=> [Dihydrolipoyllysine-residue (2-methylpropanoyl)transferase] S-(3-methylbutanoyl)dihydrolipoyllysine + Thiamin diphosphate (R07602, EC 1.2.4.4). Catalysed by 2-oxoisovalerate dehydrogenase E1 component subunit alpha: BCKDHA; 2-oxoisovalerate dehydrogenase E1 component subunit beta: BCKDHB.
Links Thiamin diphosphate + (S)-3-Methyl-2-oxopentanoic acid and 2-Methyl-1-hydroxybutyl-ThPP. (S)-3-Methyl-2-oxopentanoic acid + Thiamin diphosphate <=> 2-Methyl-1-hydroxybutyl-ThPP + CO2 (R07603, EC 1.2.4.4). Catalysed by 2-oxoisovalerate dehydrogenase E1 component subunit alpha: BCKDHA; 2-oxoisovalerate dehydrogenase E1 component subunit beta: BCKDHB.
Links 2-Methyl-1-hydroxybutyl-ThPP + Enzyme N6-(lipoyl)lysine and Thiamin diphosphate + [Dihydrolipoyllysine-residue (2-methylpropanoyl)transferase] S-(2-methylbutanoyl)dihydrolipoyllysine. 2-Methyl-1-hydroxybutyl-ThPP + Enzyme N6-(lipoyl)lysine <=> [Dihydrolipoyllysine-residue (2-methylpropanoyl)transferase] S-(2-methylbutanoyl)dihydrolipoyllysine + Thiamin diphosphate (R07604, EC 1.2.4.4). Catalysed by 2-oxoisovalerate dehydrogenase E1 component subunit alpha: BCKDHA; 2-oxoisovalerate dehydrogenase E1 component subunit beta: BCKDHB.
Thiamin diphosphate + 2-Oxoadipate => 4-Carboxy-1-hydroxybutyryl-ThPP. 2-Oxoadipate + Thiamin diphosphate <=> 4-Carboxy-1-hydroxybutyryl-ThPP + CO2 (R13166, EC 1.2.4.-). Catalysed by 2-oxoadipate dehydrogenase E1 component: DHTKD1 (142079383).
4-Carboxy-1-hydroxybutyryl-ThPP + Enzyme N6-(lipoyl)lysine <=> [Dihydrolipoyllysine-residue succinyltransferase] S-glutaryldihydrolipoyllysine + Thiamin diphosphate (R13167, EC 1.2.4.-). Catalysed by 2-oxoadipate dehydrogenase E1 component: DHTKD1.
[Dihydrolipoyllysine-residue succinyltransferase] S-glutaryldihydrolipoyllysine => Enzyme N6-(dihydrolipoyl)lysine + Glutaryl-CoA. Glutaryl-CoA + Enzyme N6-(dihydrolipoyl)lysine <=> CoA + [Dihydrolipoyllysine-residue succinyltransferase] S-glutaryldihydrolipoyllysine (R02571, EC 2.3.1.61). Catalysed by 2-oxoglutarate dehydrogenase E2 component (dihydrolipoamide succinyltransferase): DLST (142082867).
[Dihydrolipoyllysine-residue succinyltransferase] S-succinyldihydrolipoyllysine => Succinyl-CoA + Enzyme N6-(dihydrolipoyl)lysine. Succinyl-CoA + Enzyme N6-(dihydrolipoyl)lysine <=> CoA + [Dihydrolipoyllysine-residue succinyltransferase] S-succinyldihydrolipoyllysine (R02570, EC 2.3.1.61). Catalysed by 2-oxoglutarate dehydrogenase E2 component (dihydrolipoamide succinyltransferase): DLST.
Lipoyl-AMP => Enzyme N6-(lipoyl)lysine. Lipoyl-AMP + Lipoyl-carrier protein E2 <=> Enzyme N6-(lipoyl)lysine + AMP (R12450). Catalysed by lipoyltransferase 1: LIPT1.

Modules complete in this genome:
Glycine cleavage system (M00621)
Pyruvate oxidation, pyruvate => acetyl-CoA (M00307)
Lipoic acid biosynthesis, eukaryotes, octanoyl-ACP => dihydrolipoyl-H (M00882)
Lipoic acid biosynthesis, animals and bacteria, octanoyl-ACP => dihydrolipoyl-H => dihydrolipoyl-E2 (M00883)
